L-ascorbate biosynthesis I (L-galactose pathway)

Organism: Quercus suber
Source: CorkoakCyc enzyme list, placed on PMN pathways by enzyme name (computationally predicted pathway/genome database)

Identifier: PWY-882
Synonyms: vitamin C biosynthesis; ascorbic acid biosynthesis; L-ascorbic acid biosynthesis I; Smirnoff-Wheeler pathway
Pathway class: Ascorbate Biosynthesis
Evidence in the reference record: computational

Summary (from the reference record of this pathway):
Ascorbate (vitamin C) is an important antioxidant and an enzyme cofactor. Higher plants and higher animals (but not humans) can synthesize ascorbate. Plants provide the major dietary vitamin C source for humans. The plant ascorbate biosynthesis pathways have only been recently proposed. They differ from what was found in mammals. About the different routes of ascorbate biosynthesis in plants: The existence of alternative routes in plants and the contribution of each route to ascorbate biosynthesis in vivo have been under debate. Wheeler et al originally proposed a so called linear L-galactose pathway (depicted here) that will require PMI (phosphomannose isomerase), PMM (phosphomannomutase) and VTC1 (GDP-D-mannose pyrophosphorylase) among the others [PMID 9620799]. The failure of detecting PMI activity in many plants in the past has prompted the search for alternative routes and the subsequent proposal of the L-gulose pathway (see L-ascorbate biosynthesis II (plants, L-gulose pathway)) [PMID 12954627], VTC2 cycle (see VTC2 cycle) [PMID 17485667], and extended VTC2 cycle (see extended VTC2 cycle) [PMID 17950389]. However, the recent detection of PMI activity in Arabidopsis, the lower ascorbate contents observed in a PMI silencing line of tobacco, and conversely the higher ascorbate contents obtained in a PMI over-expressing line, and the lower ascorbate levels in the Arabidopsis VTC1 mutants all argue in favor of the linear L-galactose pathway (reviewed in [PMID 18824398]). Another controversial is on VTC2/VTC5. Two activities of VTC2 have been reported, GDP-L-galactose phosphorylase and GDP-L-galactose: hexose-1-P guanylyltransferase. One study suggested the major activity of VTC2 being the guanylyltransferase activity [PMID 17485667], whereas another study suggested phosphorylase being the major activity of VTC2 [PMID 17462988]. The guanylyltransferase activity is critical for the VTC2 cycle and the extended VTC2 cycle. Nonetheless, both activities lead to the formation of L-galactose-1-P, an intermediate in the L-galactose pathway. Arabidopsis double mutants of VTC2/VTC5 are seedling lethal, which can be rescued by supplementation with L-galactose [PMID 17877701]. It demonstrates that the L-galactose pathway is a critical source of ascorbate, at least in Arabidopsis. The extended VTC2 cycle, includes an extra yet unidentified enzyme in comparison with the VTC2 cycle. The putative GDP-D-mannose 2"-epimerase catalyzes the reversible conversion of GDP-D-glucose to GDP-D-mannose. GDP-D-glucose, that can be formed by VTC2, strongly inhibits the GDP-D-mannose 3",5"-epimerase, another enzyme in the VTC2 cycle. Thus, the conversion of the "toxic" GDP-D-glucose by the extended VTC2 cycle puts the pathway in favor over the original VTC2 cycle (reviewed in [PMID 17950389]). In addition, the extended VTC2 cycle can make direct use of D-glucose-1-P which is derived from photosynthesis. The intermediate GDP-sugars in ascorbate biosynthesis are also substrates for cell wall polysaccharides and protein glycosylation. Regulation of ascorbate biosynthesis: Ascorabte biosynthesis is regulated at multiple levels (reviewed in [PMID 18824398]). Jasmonates, which have been shown to increase ascorbate levels in Arabidopsis, were found to induce expression of several genes in the ascorbate biosynthesis pathway, including VTC1, GME (GDP-D-mannose 3",5"-epimerase), and VTC2/VTC5. In addition, VTC2/VTC5, VTC4 (L-galactose-1-P phosphatase), and L-galactono-1,4-lactone dehydrogenase which catalyzes the last step of the L-galactose pathway, were shown regulated by light. The enzyme activity of GME was found under feedback inhibition. Feedback inhibition of VTC2, not at the enzyme activity level, were indicated at the transcriptional level. Experiments with Arabidopsis cell suspension culture indicate that the rate limiting step in ascorbate biosynthesis occurs between D-mannose and L-galactose [PMID 10517845, 16413588]. GME possibly catalyzes the rate limiting step in this pathway [PMID 16413588].

Steps:
1. β-D-fructofuranose 6-phosphate <=> D-mannopyranose 6-phosphate (EC 5.3.1.8; MANNPISOM-RXN)
   enzyme: mannose-6-phosphate isomerase, encoded by LOC112019041, LOC111992914, LOC112009623, LOC111999536, LOC111999575, LOC112039961
2. D-mannopyranose 6-phosphate => α-D-mannose 1-phosphate (EC 5.4.2.8; PHOSMANMUT-RXN)
   enzyme: phosphomannomutase, encoded by LOC112002463, LOC111991647, LOC112005717, LOC112007701, LOC112009756, LOC111998489, LOC111987603
3. H+ + α-D-mannose 1-phosphate + GTP => GDP-α-D-mannose + diphosphate (EC 2.7.7.13; 2.7.7.13-RXN)
   enzyme: mannose-1-phosphate guanylyltransferase, encoded by LOC112020171, LOC111993474, LOC112024117, LOC112028892, LOC112031576, LOC112013431, LOC111999606, LOC112014273
4. GDP-α-D-mannose <=> GDP-β-L-galactose (EC 5.1.3.18; RXN-1882)
   enzyme: GDP-D-mannose:GDP-L-gulose epimerase, encoded by LOC112000362, LOC111987477
5. GDP-β-L-galactose + phosphate => H+ + GDP + β-L-galactose 1-phosphate (EC 2.7.7.69; RXNQT-4141)
   enzyme: GDP-L-galactose phosphorylase, encoded by LOC111991604, LOC112006093, LOC112009861, LOC112031497
6. β-L-galactose 1-phosphate + H2O => L-galactopyranose + phosphate (EC 3.1.3.93; RXNQT-4142)
   enzyme: L-galactose 1-phosphate phosphatase, encoded by LOC112020757, LOC112024305, LOC111986426
7. L-galactopyranose + NAD+ => H+ + L-galactono-1,4-lactone + NADH (EC 1.1.1.316; RXN-1884)
   enzyme: L-galactose dehydrogenase, encoded by LOC112040078
8. 2 oxidized c-type cytochrome + L-galactono-1,4-lactone => L-ascorbate + 2 reduced c-type cytochrome + 3 H+ (EC 1.3.2.3; GALACTONOLACTONE-DEHYDROGENASE-RXN)
   enzyme: L-galactono-1,4-lactone dehydrogenase, encoded by LOC112012043, LOC111988027

Genes (33): LOC112019041, LOC111992914, LOC112009623, LOC111999536, LOC111999575, LOC112039961, LOC112002463, LOC111991647, LOC112005717, LOC112007701, LOC112009756, LOC111998489, LOC111987603, LOC112020171, LOC111993474, LOC112024117, LOC112028892, LOC112031576, LOC112013431, LOC111999606, LOC112014273, LOC112000362, LOC111987477, LOC111991604, LOC112006093, LOC112009861, LOC112031497, LOC112020757, LOC112024305, LOC111986426, LOC112040078, LOC112012043, LOC111988027
